Pathway: Teichoic acid biosynthesis - Anaerotruncus colihominis
KEGG pathway acol00552
Organism: Anaerotruncus colihominis (Prokaryotes > Bacteria > Clostridia > Anaerotruncus)
Derived from the reference map by orthology, which does not show that the pathway is active here.
Class: Metabolism > Glycan biosynthesis and metabolism

Teichoic acids (TAs) are a class of cell surface glycopolymers found in the cell wall of Gram-positive bacteria. They are anionic polymers consisting of glycerol phosphate (GroP) or ribitol phosphate (RboP) repeat units linked by phosphodiester bonds. There are two types of teichoic acids: wall teichoic acid (WTA), which is attached to peptidoglycan by a disaccharide linkage unit, and lipoteichoic acid (LTA), which is attached to the plasma membrane by the Glc-DAG anchor. The repat units of both WTA and LTA may further be modified by glycosyl residues and/or D-alanine esters, generating structural variations.

## Reactions
di-trans,poly-cis-Undecaprenyl diphosphate => di-trans,poly-cis-Undecaprenyl phosphate. di-trans,poly-cis-Undecaprenyl diphosphate + H2O <=> di-trans,poly-cis-Undecaprenyl phosphate + Orthophosphate (R05627, EC 3.6.1.27). Catalysed by undecaprenyl-diphosphatase: K5I23_04060; undecaprenyl-diphosphatase: K5I23_05980.
UDP-D-glucose + 1,2-Diacyl-sn-glycerol => alpha-Glc-DAG. UDP-D-glucose + 1,2-Diacyl-sn-glycerol <=> UDP + alpha-Glc-DAG (R12902, EC 2.4.1.337). Catalysed by 1,2-diacylglycerol 3-alpha-glucosyltransferase: K5I23_15005.

## Other genes on the map
K5I23_08245: LCP family protein [K01005; EC 2.7.8.-]
